Organism: Pseudomonas floridensis. Proteins placed by automatic annotation (unreviewed entries).

Member: ribonucleoside-diphosphate reductase (EC 1.17.4.1). Genes: BZK31_19530 (A0A1X0N232), BZK31_19520 (A0A1X0N3H3)
  a 2'-deoxyribonucleoside 5'-diphosphate + [thioredoxin]-disulfide + H2O = a ribonucleoside 5'-diphosphate + [thioredoxin]-dithiol [RHEA:23252]

Pathway: DNA replication (genetic information processing) in Pseudomonas floridensis.
